Yersinia pestis CO92: enzymatic reactions outside pathways, EC 4.4

Source: YPES214092Cyc

Reactions:
- L-selenocystathionine + H2O <=> H+ + ammonium + pyruvate + seleno-L-homocysteine (EC 4.4.1.8; RXN-12729)
   enzyme: cystathionine beta-lyase, encoded by metC (YPO0278), metC (YPO0681)
- L-selenocysteine + a reduced electron acceptor <=> L-alanine + selenide + an oxidized electron acceptor + H+ (EC 4.4.1.16; SELENOCYSTEINE-LYASE-RXN)
   enzyme: bifunctional cysteine desulfurase/selenocysteine lyase, encoded by YPO2400
- L-cystathionine + H2O => ammonium + pyruvate + L-homocysteine (EC 4.4.1.8; CYSTATHIONINE-BETA-LYASE-RXN)
   enzyme: cystathionine beta-lyase, encoded by metC (YPO0278), metC (YPO0681)
- H2O + D-cysteine => ammonium + pyruvate + hydrogen sulfide (EC 4.4.1.15; DCYSDESULF-RXN)
   enzyme: D-cysteine desulfhydrase, encoded by yedO (YPO1845)
